# LOC103862202 targets

Organism: Brassica rapa
Source: PlantRegMap

Genes with the motif in their promoter (502):
LOC103827608, LOC103827668, LOC103828025, LOC103828211, LOC103828349, LOC103828395, LOC103828454, LOC103828455, LOC103828476, LOC103828516, LOC103828702, LOC103828788, LOC103828854, LOC103829006, LOC103829122, LOC103829125, LOC103829209, LOC103829211, LOC103829240, LOC103829457, LOC103829466, LOC103829726, LOC103829784, LOC103829877, LOC103829910,
LOC103829943, LOC103830092, LOC103830203, LOC103830258, LOC103830448, LOC103830450, LOC103830638, LOC103831033, LOC103831079, LOC103831086, LOC103831183, LOC103831234, LOC103831259, LOC103831455, LOC103831508, LOC103831850, LOC103831965, LOC103832202, LOC103832246, LOC103832444, LOC103832489, LOC103832563, LOC103832798, LOC103833045, LOC103833186,
LOC103833198, LOC103833299, LOC103833421, LOC103833511, LOC103833590, LOC103833880, LOC103833914, LOC103833949, LOC103833971, LOC103834009, LOC103834062, LOC103834178, LOC103834204, LOC103834271, LOC103834382, LOC103834629, LOC103834709, LOC103834774, LOC103834829, LOC103834927, LOC103835067, LOC103835408, LOC103835460, LOC103835461, LOC103835519,
LOC103835682, LOC103835746, LOC103835789, LOC103835808, LOC103835839, LOC103835897, LOC103835904, LOC103836063, LOC103836097, LOC103836113, LOC103836172, LOC103836270, LOC103836293, LOC103836344, LOC103836345, LOC103836506, LOC103836508, LOC103836555, LOC103836574, LOC103836781, LOC103836783, LOC103836886, LOC103837183, LOC103837383, LOC103837450,
LOC103837455, LOC103837486, LOC103837492, LOC103837506, LOC103837619, LOC103837771, LOC103838049, LOC103838196, LOC103838204, LOC103838386, LOC103838409, LOC103838532, LOC103838635, LOC103838851, LOC103838873, LOC103838935, LOC103838997, LOC103839171, LOC103839208, LOC103839251, LOC103839395, LOC103839426, LOC103839868, LOC103839989, LOC103840004,
LOC103840044, LOC103840372, LOC103840377, LOC103840488, LOC103840561, LOC103840585, LOC103840794, LOC103840838, LOC103840892, LOC103840924, LOC103840962, LOC103841169, LOC103841195, LOC103841390, LOC103841393, LOC103841415, LOC103841423, LOC103841677, LOC103842180, LOC103842207, LOC103842408, LOC103842571, LOC103842672, LOC103842724, LOC103842741,
LOC103842900, LOC103842982, LOC103843027, LOC103843087, LOC103843105, LOC103843110, LOC103843480, LOC103843537, LOC103843586, LOC103844019, LOC103844227, LOC103844323, LOC103844356, LOC103844630, LOC103844699, LOC103844719, LOC103844752, LOC103844862, LOC103845008, LOC103845014, LOC103845170, LOC103845382, LOC103845523, LOC103845524, LOC103845535,
LOC103845615, LOC103845846, LOC103845918, LOC103845954, LOC103846026, LOC103846144, LOC103846160, LOC103846249, LOC103846283, LOC103846406, LOC103846518, LOC103846645, LOC103846708, LOC103846764, LOC103846822, LOC103846993, LOC103847080, LOC103847092, LOC103847172, LOC103847173, LOC103847180, LOC103847182, LOC103847269, LOC103847331, LOC103847444,
LOC103847447, LOC103847593, LOC103847634, LOC103847643, LOC103847648, LOC103847659, LOC103847862, LOC103847873, LOC103847901, LOC103847914, LOC103847982, LOC103848038, LOC103848223, LOC103848234, LOC103848591, LOC103848634, LOC103848635, LOC103848766, LOC103849106, LOC103849193, LOC103849317, LOC103849330, LOC103849376, LOC103849394, LOC103849427,
LOC103849546, LOC103849590, LOC103849593, LOC103849594, LOC103849684, LOC103849694, LOC103850029, LOC103850097, LOC103850107, LOC103850196, LOC103850222, LOC103850248, LOC103850281, LOC103850296, LOC103850299, LOC103850414, LOC103850565, LOC103850612, LOC103850708, LOC103850725, LOC103850780, LOC103850781, LOC103850914, LOC103851006, LOC103851080,
LOC103851298, LOC103851316, LOC103851658, LOC103851731, LOC103851764, LOC103851828, LOC103851882, LOC103851919, LOC103851933, LOC103851934, LOC103852057, LOC103852058, LOC103852119, LOC103852128, LOC103852165, LOC103852169, LOC103852296, LOC103852412, LOC103852466, LOC103852527, LOC103852615, LOC103852639, LOC103852695, LOC103852728, LOC103852748,
LOC103852953, LOC103852974, LOC103853164, LOC103853166, LOC103853206, LOC103853226, LOC103853424, LOC103853432, LOC103853457, LOC103853464, LOC103853542, LOC103853653, LOC103853726, LOC103853937, LOC103853938, LOC103853949, LOC103853961, LOC103854008, LOC103854214, LOC103854267, LOC103854293, LOC103854303, LOC103854320, LOC103854327, LOC103854373,
LOC103854409, LOC103854595, LOC103854902, LOC103854950, LOC103855112, LOC103855173, LOC103855337, LOC103855363, LOC103855365, LOC103855425, LOC103855607, LOC103855680, LOC103855686, LOC103855724, LOC103855737, LOC103855738, LOC103855805, LOC103855888, LOC103855894, LOC103856100, LOC103856155, LOC103856169, LOC103856186, LOC103856274, LOC103856395,
LOC103856481, LOC103856500, LOC103857185, LOC103857187, LOC103857327, LOC103857364, LOC103857530, LOC103857602, LOC103857776, LOC103857799, LOC103857801, LOC103857802, LOC103858105, LOC103858248, LOC103858355, LOC103858675, LOC103858783, LOC103858966, LOC103859265, LOC103859280, LOC103859314, LOC103859379, LOC103859412, LOC103859655, LOC103859685,
LOC103859707, LOC103859738, LOC103859765, LOC103859893, LOC103860106, LOC103860131, LOC103860138, LOC103860198, LOC103860270, LOC103860275, LOC103860349, LOC103860445, LOC103860538, LOC103860720, LOC103860733, LOC103860771, LOC103861041, LOC103861112, LOC103861209, LOC103861398, LOC103861399, LOC103861510, LOC103861521, LOC103861714, LOC103861763,
LOC103861805, LOC103861830, LOC103862068, LOC103862242, LOC103862244, LOC103862493, LOC103862661, LOC103862705, LOC103862730, LOC103862803, LOC103863290, LOC103863307, LOC103863325, LOC103863384, LOC103863386, LOC103863388, LOC103863431, LOC103863454, LOC103863764, LOC103863870, LOC103864322, LOC103864323, LOC103864548, LOC103864660, LOC103864669,
LOC103864675, LOC103864798, LOC103865037, LOC103865192, LOC103865351, LOC103865465, LOC103865653, LOC103866040, LOC103866045, LOC103866072, LOC103866377, LOC103866522, LOC103866642, LOC103866675, LOC103867067, LOC103867228, LOC103867266, LOC103867383, LOC103867423, LOC103868121, LOC103868242, LOC103868849, LOC103869129, LOC103869403, LOC103869585,
LOC103869745, LOC103869821, LOC103869949, LOC103870072, LOC103870317, LOC103870522, LOC103870578, LOC103870737, LOC103870797, LOC103870803, LOC103870819, LOC103870885, LOC103870972, LOC103871003, LOC103871184, LOC103871371, LOC103871373, LOC103871626, LOC103871627, LOC103871798, LOC103872062, LOC103872087, LOC103872201, LOC103872298, LOC103872605,
LOC103872761, LOC103872781, LOC103872975, LOC103873001, LOC103873002, LOC103873019, LOC103873037, LOC103873091, LOC103873268, LOC103873304, LOC103873317, LOC103873364, LOC103873368, LOC103873389, LOC103873423, LOC103873528, LOC103873571, LOC103873578, LOC103873580, LOC103873599, LOC103873613, LOC103873654, LOC103873688, LOC103873710, LOC103873820,
LOC103874163, LOC103874330, LOC103874431, LOC103874657, LOC103874844, LOC103874848, LOC103874941, LOC103874988, LOC103874990, LOC103875060, LOC103875104, LOC103875233, LOC103875338, LOC103875390, LOC103875392, LOC103875393, LOC103875405, LOC103875446, MIR167A, TRNAF-GAA, TRNAI-AAU, TRNAP-CGG, TRNAP-UGG, TRNAR-CCU, TRNAR-UCG,
TRNAS-AGA, TRNAV-AAC
